Organism: Micromonospora polyrhachis. Proteins placed by automatic annotation (unreviewed entries).

Member: cytochrome-c oxidase (EC 7.1.1.9). Genes: FHR38_001557 (A0A7W7SN26), FHR38_002562 (A0A7W7SQ13), FHR38_006266 (A0A7W7SX00), FHR38_005954 (A0A7W7WSG0)
  4 Fe(II)-[cytochrome c] + O2 + 8 H(+)(in) = 4 Fe(III)-[cytochrome c] + 2 H2O + 4 H(+)(out) [RHEA:11436]

Pathway: oxidative phosphorylation (energy metabolism) in Micromonospora polyrhachis.
